# K4ASJ7
Organism: Solanum lycopersicum

Receptors in cell-cell communication lists:
1. K4D3Q2: listed by PlantPhoneDB; from orthologs